Pyridoxal 5'-phosphate biosynthesis in Natrarchaeobaculum aegyptiacum

Class: Cofactor biosynthesis. Proteins placed by automatic annotation (unreviewed entries).

Member: pyridoxal 5'-phosphate synthase (glutamine hydrolyzing) (EC 4.3.3.6). Genes: pdxS (B1756_11995, A0A2Z2HT35)
  aldehydo-D-ribose 5-phosphate + D-glyceraldehyde 3-phosphate + L-glutamine = pyridoxal 5'-phosphate + L-glutamate + phosphate + 3 H2O + H(+) [RHEA:31507]
Member: pyridoxal 5'-phosphate synthase (glutamine hydrolyzing) (EC 4.3.3.6); glutaminase (EC 3.5.1.2). Genes: pdxT (B1756_05565, A0A2Z2HWF7)
  aldehydo-D-ribose 5-phosphate + D-glyceraldehyde 3-phosphate + L-glutamine = pyridoxal 5'-phosphate + L-glutamate + phosphate + 3 H2O + H(+) [RHEA:31507]
  L-glutamine + H2O = L-glutamate + NH4(+) [RHEA:15889]
